Pathway: Carbon fixation in photosynthetic organisms - Akanthomyces muscarius
KEGG pathway amus00710
Organism: Akanthomyces muscarius (Eukaryotes > Fungi > Ascomycetes > Sordariomycetes)
Projected from a reference pathway through KEGG orthologs, so not all of it need apply to this organism.
Class: Metabolism > Energy metabolism

Reductive pentose phosphate cycle (Calvin cycle) (module M00165, partly present)
Step 1: CO2 + D-Ribulose 1,5-bisphosphate => 3-Phospho-D-glycerate. Reaction R00024. No gene is listed for this step.
Step 2: 3-Phospho-D-glycerate => 3-Phospho-D-glyceroyl phosphate. ATP + 3-Phospho-D-glycerate <=> ADP + 3-Phospho-D-glyceroyl phosphate (R01512, EC 2.7.2.3). Catalysed by phosphoglycerate kinase: LMH87_001289.
Step 3: 3-Phospho-D-glyceroyl phosphate => D-Glyceraldehyde 3-phosphate. D-Glyceraldehyde 3-phosphate + Orthophosphate + NAD+ <=> 3-Phospho-D-glyceroyl phosphate + NADH + H+ (R01061, EC 1.2.1.12). Catalysed by glyceraldehyde 3-phosphate dehydrogenase (phosphorylating): LMH87_011563.
Step 4: D-Glyceraldehyde 3-phosphate <=> Glycerone phosphate (R01015, EC 5.3.1.1). Catalysed by triosephosphate isomerase (TIM): LMH87_003447, LMH87_003630.
Step 5: D-Glyceraldehyde 3-phosphate + Glycerone phosphate => D-Fructose 1,6-bisphosphate. D-Fructose 1,6-bisphosphate <=> Glycerone phosphate + D-Glyceraldehyde 3-phosphate (R01068, EC 4.1.2.13). Catalysed by fructose-bisphosphate aldolase, class II: LMH87_001011, LMH87_001274, LMH87_002842, LMH87_004796.
Step 6: D-Fructose 1,6-bisphosphate => D-Fructose 6-phosphate. D-Fructose 1,6-bisphosphate + H2O <=> D-Fructose 6-phosphate + Orthophosphate (R00762, EC 3.1.3.11). Catalysed by fructose-1,6-bisphosphatase I: LMH87_000596.
Step 7: D-Fructose 6-phosphate + D-Glyceraldehyde 3-phosphate <=> D-Erythrose 4-phosphate + D-Xylulose 5-phosphate (R01067, EC 2.2.1.1). Catalysed by transketolase: LMH87_000722.
Step 8: D-Erythrose 4-phosphate + Glycerone phosphate => Sedoheptulose 1,7-bisphosphate. Sedoheptulose 1,7-bisphosphate <=> Glycerone phosphate + D-Erythrose 4-phosphate (R01829, EC 4.1.2.13). Catalysed by fructose-bisphosphate aldolase, class II: LMH87_001011, LMH87_001274, LMH87_002842, LMH87_004796.
Step 9: From the product of step 7: D-Erythrose 4-phosphate + D-Fructose 6-phosphate => Sedoheptulose 7-phosphate + D-Glyceraldehyde 3-phosphate. Sedoheptulose 7-phosphate + D-Glyceraldehyde 3-phosphate <=> D-Erythrose 4-phosphate + D-Fructose 6-phosphate (R08575, EC 2.2.1.2). Catalysed by transaldolase: LMH87_002188, LMH87_009570.
Step 10: From the product of step 8: Sedoheptulose 1,7-bisphosphate => Sedoheptulose 7-phosphate. Sedoheptulose 1,7-bisphosphate + H2O <=> Sedoheptulose 7-phosphate + Orthophosphate (R01845, EC 3.1.3.37). Catalysed by sedoheptulose-bisphosphatase: LMH87_004615.
Step 11: Sedoheptulose 7-phosphate + D-Glyceraldehyde 3-phosphate <=> D-Ribose 5-phosphate + D-Xylulose 5-phosphate (R01641, EC 2.2.1.1). Catalysed by transketolase: LMH87_000722.
Step 12: D-Ribose 5-phosphate <=> D-Ribulose 5-phosphate (R01056, EC 5.3.1.6). Catalysed by ribose 5-phosphate isomerase A: LMH87_000705; ribose 5-phosphate isomerase B: LMH87_001273, LMH87_003446.
Step 13: From the product of step 11: D-Xylulose 5-phosphate => D-Ribulose 5-phosphate. D-Ribulose 5-phosphate <=> D-Xylulose 5-phosphate (R01529, EC 5.1.3.1). Catalysed by ribulose-phosphate 3-epimerase: LMH87_002894.
Step 14: D-Ribulose 5-phosphate => D-Ribulose 1,5-bisphosphate. Reaction R01523. No gene is listed for this step.

C4-dicarboxylic acid cycle, phosphoenolpyruvate carboxykinase type (module M00170, partly present)
Step 1: Phosphoenolpyruvate => Oxaloacetate. Reaction R00345. No gene is listed for this step.
Step 2: Oxaloacetate <=> L-Aspartate. L-Aspartate + 2-Oxoglutarate <=> Oxaloacetate + L-Glutamate (R00355, EC 2.6.1.1). Catalysed by aspartate aminotransferase, cytoplasmic: LMH87_006156; aspartate aminotransferase, mitochondrial: LMH87_009827.
Step 3: L-Aspartate <=> Oxaloacetate. Reaction R00355 (LMH87_006156, LMH87_009827), as in step 2 of module M00170.
Step 4: Oxaloacetate => Phosphoenolpyruvate. ATP + Oxaloacetate <=> ADP + Phosphoenolpyruvate + CO2 (R00341, EC 4.1.1.49). Catalysed by phosphoenolpyruvate carboxykinase (ATP): LMH87_011405.

Further reactions
Oxaloacetate => (S)-Malate. (S)-Malate + NAD+ <=> Oxaloacetate + NADH + H+ (R00342, EC 1.1.1.37). Catalysed by malate dehydrogenase: LMH87_008220, LMH87_011191.
Pyruvate <=> L-Alanine. L-Alanine + 2-Oxoglutarate <=> Pyruvate + L-Glutamate (R00258, EC 2.6.1.2). Catalysed by alanine transaminase: LMH87_011339.
(S)-Malate <=> Pyruvate + CO2. (S)-Malate + NADP+ <=> Pyruvate + CO2 + NADPH + H+ (R00216, EC 1.1.1.40). Catalysed by malate dehydrogenase (oxaloacetate-decarboxylating)(NADP+): LMH87_002741.

Compounds on the reference map, across all species
H2O; CO2; Pyruvate; Oxaloacetate; L-Alanine; L-Aspartate; Phosphoenolpyruvate; D-Fructose 6-phosphate; Glycerone phosphate; D-Ribose 5-phosphate; D-Glyceraldehyde 3-phosphate; (S)-Malate; 3-Phospho-D-glycerate; D-Ribulose 5-phosphate; D-Xylulose 5-phosphate; 3-Phospho-D-glyceroyl phosphate; D-Erythrose 4-phosphate; D-Fructose 1,6-bisphosphate; Sedoheptulose 1,7-bisphosphate; D-Ribulose 1,5-bisphosphate; Sedoheptulose 7-phosphate

Related pathways
Glycolysis / Gluconeogenesis; Phenylalanine, tyrosine and tryptophan biosynthesis; Glyoxylate and dicarboxylate metabolism
